NADPH repair (eukaryotes)

Organism: Arabidopsis lyrata
Source: AlyrataCyc enzyme list, placed on PMN pathways by enzyme name (computationally predicted pathway/genome database)

Steps:
1. NADPH + H2O => (S)-NADPHX (RXN-20457; spontaneous)
   follows step 2
2. ATP + (S)-NADPHX => NADPH + ADP + phosphate + H+ (EC 4.2.1.93; RXN-13139)
   enzyme: ATP-dependent NADPH-hydrate dehydratase, encoded by AL6G30570
   follows step 4
3. NADPH + H2O => (R)-NADPHX (RXN-20456; spontaneous)
4. (R)-NADPHX => (S)-NADPHX (EC 5.1.99.6; RXN-13142)
   enzyme: NADPHX epimerase, encoded by AL8G23940

Genes (2): AL6G30570, AL8G23940

Identifier: PWY-8137
Pathway class: Generation of Precursor Metabolites and Energy
Expected taxonomic range: Eukaryota
References: PMID 21994945

Summary (from the reference record of this pathway):
NADPHX is a hydrated form of NADPH, where the hydroxyl group is attached at position 6 of the nicotinamide moiety. NAD(P)H spontaneously hydrates to both the (6S)- and (6R)- isomers. NADHX and NADPHX are inhibitors of several dehydrogenases [PMID 9851831] and it is thus important to eliminate them. This is achieved in eukaryotes by the combined action of two enzymes: EC 4.2.1.93, converts (S)-NADPHX back to NADPH at the expense of ATP. Since both (S)-NADPHX and (R)-NADPHX are formed, but the dehydratase can only dehydrate the S-form, a second enzyme, EC 5.1.99.6, epimerizes the R form to a 60:40 ratio of S/R forms [PMID 21994945]. In prokaryotes the two activities are catalyzed by a single bifunctional enzyme. The dehydratase activity of the prokaryotic enzyme is ADP-dependent, unlike the ATP-dependent eukaryotic enzyme [PMID 21994945] (see NADPH repair (prokaryotes)).
